# Folate biosynthesis - Azospirillum brasilense Az39
KEGG pathway abq00790
Organism: Azospirillum brasilense Az39 (Prokaryotes > Bacteria > Alphaproteobacteria > Azospirillum)
The steps and any description are KEGG's general ones. This genome's genes are matched to them by orthology.
Class: Metabolism > Metabolism of cofactors and vitamins

PreQ1 biosynthesis, GTP => 7-Aminomethyl-7-deazaguanine (module M00988, complete in this genome)
(1) GTP => Formamidopyrimidine nucleoside triphosphate. GTP + H2O <=> Formamidopyrimidine nucleoside triphosphate (R00428, EC 3.5.4.16). Catalysed by GTP cyclohydrolase IA: ABAZ39_00790, ABAZ39_13175.
(2) Formamidopyrimidine nucleoside triphosphate => 2,5-Diaminopyrimidine nucleoside triphosphate. Formamidopyrimidine nucleoside triphosphate + H2O <=> 2,5-Diaminopyrimidine nucleoside triphosphate + Formate (R05046, EC 3.5.4.16). Catalysed by GTP cyclohydrolase IA: ABAZ39_00790, ABAZ39_13175.
(3) 2,5-Diaminopyrimidine nucleoside triphosphate <=> 2,5-Diamino-6-(5'-triphosphoryl-3',4'-trihydroxy-2'-oxopentyl)-amino-4-oxopyrimidine (R05048, EC 3.5.4.16). Catalysed by GTP cyclohydrolase IA: ABAZ39_00790, ABAZ39_13175.
(4) 2,5-Diamino-6-(5'-triphosphoryl-3',4'-trihydroxy-2'-oxopentyl)-amino-4-oxopyrimidine => 7,8-Dihydroneopterin 3'-triphosphate. 7,8-Dihydroneopterin 3'-triphosphate + H2O <=> 2,5-Diamino-6-(5'-triphosphoryl-3',4'-trihydroxy-2'-oxopentyl)-amino-4-oxopyrimidine (R04639, EC 3.5.4.16). Catalysed by GTP cyclohydrolase IA: ABAZ39_00790, ABAZ39_13175.
(5) 7,8-Dihydroneopterin 3'-triphosphate => 6-Carboxy-5,6,7,8-tetrahydropterin. 7,8-Dihydroneopterin 3'-triphosphate + H2O <=> 6-Carboxy-5,6,7,8-tetrahydropterin + Acetaldehyde + Triphosphate (R09959, EC 4.1.2.50). Catalysed by 6-pyruvoyltetrahydropterin/6-carboxytetrahydropterin synthase: ABAZ39_02260.
(6) 6-Carboxy-5,6,7,8-tetrahydropterin => 7-Carboxy-7-carbaguanine. 6-Carboxy-5,6,7,8-tetrahydropterin <=> 7-Carboxy-7-carbaguanine + Ammonia (R10002, EC 4.3.99.3). Catalysed by 7-carboxy-7-deazaguanine synthase: ABAZ39_02255.
(7) 7-Carboxy-7-carbaguanine => 7-Cyano-7-carbaguanine. 2 ATP + Ammonia + 7-Carboxy-7-carbaguanine <=> 2 AMP + 2 Diphosphate + 7-Cyano-7-carbaguanine (R09978, EC 6.3.4.20). Catalysed by 7-cyano-7-deazaguanine synthase: ABAZ39_02250, ABAZ39_14655.
(8) 7-Cyano-7-carbaguanine => 7-Aminomethyl-7-carbaguanine. 7-Aminomethyl-7-carbaguanine + 2 NADP+ <=> 7-Cyano-7-carbaguanine + 2 NADPH + 2 H+ (R07605, EC 1.7.1.13). Catalysed by 7-cyano-7-deazaguanine reductase: ABAZ39_09255.

Molybdenum cofactor biosynthesis, GTP => molybdenum cofactor (module M00880, complete in this genome)
(1) GTP => (8S)-3',8-Cyclo-7,8-dihydroguanosine 5'-triphosphate. GTP + S-Adenosyl-L-methionine + Reduced acceptor <=> (8S)-3',8-Cyclo-7,8-dihydroguanosine 5'-triphosphate + 5'-Deoxyadenosine + L-Methionine + Acceptor (R09394, EC 4.1.99.22). Catalysed by GTP 3',8-cyclase: ABAZ39_02580.
(2) (8S)-3',8-Cyclo-7,8-dihydroguanosine 5'-triphosphate => Precursor Z. (8S)-3',8-Cyclo-7,8-dihydroguanosine 5'-triphosphate + H2O <=> Precursor Z + Diphosphate (R11372, EC 4.6.1.17). Catalysed by cyclic pyranopterin monophosphate synthase: moaC (ABAZ39_08115).
(3) Precursor Z => Molybdopterin. Precursor Z + 2 Thiocarboxy-[sulfur-carrier protein] <=> Molybdopterin + 2 Sulfur-carrier protein (R09395, EC 2.8.1.12). Catalysed by molybdopterin synthase catalytic subunit: ABAZ39_06870.
(4) Molybdopterin => Adenylated molybdopterin. ATP + Molybdopterin <=> Diphosphate + Adenylated molybdopterin (R09726, EC 2.7.7.75). Catalysed by molybdopterin adenylyltransferase: ABAZ39_20855; molybdopterin adenylyltransferase: ABAZ39_08740.
(5) Adenylated molybdopterin => Molybdoenzyme molybdenum cofactor. Adenylated molybdopterin + Molybdate <=> Molybdoenzyme molybdenum cofactor + AMP + H2O (R09735, EC 2.10.1.1). Catalysed by molybdopterin molybdotransferase: ABAZ39_01155, ABAZ39_01160, ABAZ39_06880, ABAZ39_08120, ABAZ39_19240.

Tetrahydrofolate biosynthesis, GTP => THF (module M00126, partly present)
(1) GTP => Formamidopyrimidine nucleoside triphosphate. Reaction R00428 (ABAZ39_00790, ABAZ39_13175), as in step 1 of module M00988.
(2) Formamidopyrimidine nucleoside triphosphate => 2,5-Diaminopyrimidine nucleoside triphosphate. Reaction R05046 (ABAZ39_00790, ABAZ39_13175), as in step 2 of module M00988.
(3) 2,5-Diaminopyrimidine nucleoside triphosphate => 2,5-Diamino-6-(5'-triphosphoryl-3',4'-trihydroxy-2'-oxopentyl)-amino-4-oxopyrimidine. Reaction R05048 (ABAZ39_00790, ABAZ39_13175), as in step 3 of module M00988.
(4) 2,5-Diamino-6-(5'-triphosphoryl-3',4'-trihydroxy-2'-oxopentyl)-amino-4-oxopyrimidine => 7,8-Dihydroneopterin 3'-triphosphate. Reaction R04639 (ABAZ39_00790, ABAZ39_13175), as in step 4 of module M00988.
(5) 7,8-Dihydroneopterin 3'-triphosphate => Dihydroneopterin phosphate. Reaction R04638. No gene is listed for this step.
(6) Dihydroneopterin phosphate => 7,8-Dihydroneopterin. Reaction R04621. No gene is listed for this step.
(7) 7,8-Dihydroneopterin => 6-(Hydroxymethyl)-7,8-dihydropterin. 7,8-Dihydroneopterin <=> Glycolaldehyde + 6-(Hydroxymethyl)-7,8-dihydropterin (R03504, EC 4.1.2.25). Catalysed by 7,8-dihydroneopterin aldolase/epimerase/oxygenase: ABAZ39_16190, ABAZ39_17030, ABAZ39_22140, ABAZ39_25375.
(8) 6-(Hydroxymethyl)-7,8-dihydropterin => 6-Hydroxymethyl-7,8-dihydropterin diphosphate. ATP + 6-(Hydroxymethyl)-7,8-dihydropterin <=> AMP + 6-Hydroxymethyl-7,8-dihydropterin diphosphate (R03503, EC 2.7.6.3). Catalysed by 2-amino-4-hydroxy-6-hydroxymethyldihydropteridine diphosphokinase: ABAZ39_00775, ABAZ39_17035.
(9) From the product of step 7: 6-(Hydroxymethyl)-7,8-dihydropterin => Dihydropteroate. 6-(Hydroxymethyl)-7,8-dihydropterin + 4-Aminobenzoate <=> Dihydropteroate + H2O (R03066, EC 2.5.1.15). Catalysed by dihydropteroate synthase: ABAZ39_08525.
(10) From the product of step 8: 6-Hydroxymethyl-7,8-dihydropterin diphosphate => Dihydropteroate. 6-Hydroxymethyl-7,8-dihydropterin diphosphate + 4-Aminobenzoate <=> Diphosphate + Dihydropteroate (R03067, EC 2.5.1.15). Catalysed by dihydropteroate synthase: ABAZ39_08525.
(11) Dihydropteroate => Dihydrofolate. ATP + Dihydropteroate + L-Glutamate <=> ADP + Orthophosphate + Dihydrofolate (R02237, EC 6.3.2.12, 6.3.2.17). Catalysed by dihydrofolate synthase / folylpolyglutamate synthase: ABAZ39_00755.
(12) Dihydrofolate <=> Tetrahydrofolate. Tetrahydrofolate + NAD+ <=> Dihydrofolate + NADH + H+ (R00936, EC 1.5.1.3). Catalysed by dihydrofolate reductase: ABAZ39_13680; dihydromonapterin reductase / dihydrofolate reductase: ABAZ39_00770. Alternatively: Tetrahydrofolate + NADP+ <=> Dihydrofolate + NADPH + H+ (R00939, EC 1.5.1.3). Catalysed by dihydrofolate reductase: ABAZ39_13680; dihydromonapterin reductase / dihydrofolate reductase: ABAZ39_00770.

Further reactions
- GTP => 2,5-Diamino-6-(5-phospho-D-ribosylamino)pyrimidin-4(3H)-one. GTP + 4 H2O <=> Formate + 2,5-Diamino-6-(5-phospho-D-ribosylamino)pyrimidin-4(3H)-one + 2 Orthophosphate (R00425, EC 3.5.4.25). Catalysed by GTP cyclohydrolase II: ABAZ39_13990; 3,4-dihydroxy 2-butanone 4-phosphate synthase / GTP cyclohydrolase II: ABAZ39_05910.
- 7,8-Dihydroneopterin 3'-triphosphate => 6-Pyruvoyltetrahydropterin. 7,8-Dihydroneopterin 3'-triphosphate <=> 6-Pyruvoyltetrahydropterin + Triphosphate (R04286, EC 4.2.3.12). Catalysed by 6-pyruvoyltetrahydropterin/6-carboxytetrahydropterin synthase: ABAZ39_02260.
- 7,8-Dihydroneopterin => 7,8-Dihydroxanthopterin. 7,8-Dihydroneopterin + Oxygen <=> 7,8-Dihydroxanthopterin + Formate + Glycolaldehyde (R11037, EC 1.13.11.81). Catalysed by 7,8-dihydroneopterin aldolase/epimerase/oxygenase: ABAZ39_16190, ABAZ39_17030, ABAZ39_22140, ABAZ39_25375.
- 7,8-Dihydroneopterin <=> 7,8-Dihydromonapterin (R11073, EC 5.1.99.8). Catalysed by 7,8-dihydroneopterin aldolase/epimerase/oxygenase: ABAZ39_16190, ABAZ39_17030, ABAZ39_22140, ABAZ39_25375.
- 7,8-Dihydromonapterin => 5,6,7,8-Tetrahydromonapterin. 5,6,7,8-Tetrahydromonapterin + NADP+ <=> 7,8-Dihydromonapterin + NADPH + H+ (R11019, EC 1.5.1.50). Catalysed by dihydromonapterin reductase / dihydrofolate reductase: ABAZ39_00770.
- Dihydrofolate <=> Folate. Dihydrofolate + NAD+ <=> Folate + NADH + H+ (R02235, EC 1.5.1.3). Catalysed by dihydrofolate reductase: ABAZ39_13680.
- Folate => Tetrahydrofolate. Tetrahydrofolate + 2 NAD+ <=> Folate + 2 NADH + 2 H+ (R00937, EC 1.5.1.3). Catalysed by dihydrofolate reductase: ABAZ39_13680.
- Tetrahydrofolate <=> THF-L-glutamate. ATP + Tetrahydrofolate + L-Glutamate <=> ADP + Orthophosphate + THF-L-glutamate (R00942, EC 6.3.2.17). Catalysed by dihydrofolate synthase / folylpolyglutamate synthase: ABAZ39_00755.
- Folate => Tetrahydrofolate. Tetrahydrofolate + 2 NADP+ <=> Folate + 2 NADPH + 2 H+ (R00940, EC 1.5.1.3). Catalysed by dihydrofolate reductase: ABAZ39_13680.
- Dihydrofolate <=> Folate. Dihydrofolate + NADP+ <=> Folate + NADPH + H+ (R02236, EC 1.5.1.3). Catalysed by dihydrofolate reductase: ABAZ39_13680.
- 4a-Hydroxytetrahydrobiopterin => Dihydrobiopterin. 4a-Hydroxytetrahydrobiopterin <=> Dihydrobiopterin + H2O (R04734, EC 4.2.1.96). Catalysed by 4a-hydroxytetrahydrobiopterin dehydratase: ABAZ39_00625, ABAZ39_10180, ABAZ39_25450.
- 7,8-Dihydrobiopterin => Tetrahydrobiopterin. Tetrahydrobiopterin + NADP+ <=> 7,8-Dihydrobiopterin + NADPH + H+ (R11765, EC 1.5.1.3). Catalysed by dihydrofolate reductase: ABAZ39_13680.
- Molybdoenzyme molybdenum cofactor => Guanylyl molybdenum cofactor. Molybdoenzyme molybdenum cofactor + GTP <=> Guanylyl molybdenum cofactor + Diphosphate (R11581, EC 2.7.7.77). Catalysed by molybdenum cofactor guanylyltransferase: ABAZ39_10350.
- Chorismate => 4-Amino-4-deoxychorismate. Chorismate + L-Glutamine <=> 4-Amino-4-deoxychorismate + L-Glutamate (R01716, EC 2.6.1.85). Catalysed by para-aminobenzoate synthetase component I: ABAZ39_26890.
- 5,6,7,8-Tetrahydromethanopterin => Tetrahydrosarcinapterin. ATP + 5,6,7,8-Tetrahydromethanopterin + L-Glutamate <=> ADP + Orthophosphate + Tetrahydrosarcinapterin (R09594, EC 6.3.2.33). Catalysed by tetrahydromethanopterin:alpha-L-glutamate ligase: ABAZ39_25475.
- 5-Phospho-alpha-D-ribose 1-diphosphate + 4-Hydroxybenzoate => 4-(beta-D-Ribofuranosyl)phenol 5'-phosphate. 5-Phospho-alpha-D-ribose 1-diphosphate + 4-Hydroxybenzoate <=> 4-(beta-D-Ribofuranosyl)phenol 5'-phosphate + CO2 + Diphosphate (R11102, EC 2.4.2.54). Catalysed by beta-ribofuranosylaminobenzene 5'-phosphate synthase: ABAZ39_25455.
- THF-polyglutamate <=> THF-polyglutamate. ATP + THF-polyglutamate(n) + L-Glutamate <=> ADP + Orthophosphate + THF-polyglutamate(n+1) (R04241, EC 6.3.2.17). Catalysed by dihydrofolate synthase / folylpolyglutamate synthase: ABAZ39_00755.

Modules complete in this genome
- Molybdenum cofactor biosynthesis, GTP => molybdenum cofactor (M00880)
- PreQ1 biosynthesis, GTP => 7-Aminomethyl-7-deazaguanine (M00988)
